UDP-alpha-D-xylose biosynthesis in Burkholderia dolosa

Class: Nucleotide-sugar biosynthesis. Proteins placed by automatic annotation (unreviewed entries).

Other members. Genes: I6K02_07155 (A0A892IBM5), I6K02_25605 (A0A892IEN1)
